NAD(+) biosynthesis in Photorhabdus stackebrandtii

Class: Cofactor biosynthesis. Proteins placed by automatic annotation (unreviewed entries).

Sub-pathway: iminoaspartate from L-aspartate (oxidase route)
Step 1 of 1: L-aspartate oxidase (EC 1.4.3.16). Genes: C5470_17485 (A0A7X5QPN0)
  L-aspartate + O2 = iminosuccinate + H2O2 [RHEA:25876]

Sub-pathway: nicotinate D-ribonucleotide from nicotinate
Step 1 of 1: nicotinate phosphoribosyltransferase (EC 6.3.4.21). Genes: pncB (C5470_11420, A0A7X5QMF0)
  5-phospho-alpha-D-ribose 1-diphosphate + nicotinate + ATP + H2O = nicotinate beta-D-ribonucleotide + ADP + phosphate + diphosphate [RHEA:36163]

Sub-pathway: deamido-NAD(+) from nicotinate D-ribonucleotide
Step 1 of 1: nicotinate-nucleotide adenylyltransferase (EC 2.7.7.18). Genes: nadD (C5470_13390, A0A7X5QN29)
  nicotinate beta-D-ribonucleotide + ATP + H(+) = deamido-NAD(+) + diphosphate [RHEA:22860]

Sub-pathway: NAD(+) from deamido-NAD(+) (L-Gln route)
Step 1 of 1: NAD(+) synthase (glutamine-hydrolyzing) (EC 6.3.5.1). Genes: nadE (C5470_17355, A0A7X5TMR5)
  deamido-NAD(+) + L-glutamine + ATP + H2O = L-glutamate + AMP + diphosphate + NAD(+) + H(+) [RHEA:24384]

Sub-pathway: quinolinate from iminoaspartate
Step 1 of 1: quinolinate synthase (EC 2.5.1.72). Genes: nadA (C5470_02655, A0A7X5QJC7)
  iminosuccinate + dihydroxyacetone phosphate = quinolinate + phosphate + 2 H2O + H(+) [RHEA:25888]

Not placed at a step:
Other members. Genes: C5470_10370 (A0A7X5QM13)
